Polypeptide chain elongation in Globicatella sulfidifaciens DSM 15739

Class: Protein biosynthesis. Proteins placed by automatic annotation (unreviewed entries).

Other members. Genes: efp (SAMN02746011_00345, A0A1T4JSB2)
